Menaquinone biosynthesis in Desulfurobacterium atlanticum

Class: Quinol/quinone metabolism. Proteins placed by automatic annotation (unreviewed entries).

Member: aminodeoxyfutalosine synthase (EC 2.5.1.120). Genes: mqnE (SAMN06265340_10848, A0A238ZFM4), mqnE (SAMN06265340_10849, A0A238ZHD2)
  3-[(1-carboxyvinyl)-oxy]benzoate + S-adenosyl-L-methionine + H2O = 6-amino-6-deoxyfutalosine + hydrogencarbonate + L-methionine + H(+) [RHEA:33075]
Member: cyclic dehypoxanthinyl futalosine synthase (EC 1.21.98.1). Genes: mqnC (SAMN06265340_1052, A0A238YVB2)
  dehypoxanthine futalosine + S-adenosyl-L-methionine = cyclic dehypoxanthinylfutalosinate + 5'-deoxyadenosine + L-methionine + H(+) [RHEA:33083]
Member: chorismate dehydratase (EC 4.2.1.151). Genes: mqnA (SAMN06265340_103164, A0A238YIP0)
  chorismate = 3-[(1-carboxyvinyl)-oxy]benzoate + H2O [RHEA:40051]
Other members. Genes: SAMN06265340_10580 (A0A238YYD2)
